Fatty Acid Degradation in Mycobacterium parascrofulaceum ATCC BAA 614
Subsystem of EMBL GEMs Mycobacterium parascrofulaceum ATCC BAA 614, a genome-scale metabolic model of Mycobacterium parascrofulaceum ATCC BAA 614. It holds 3 reactions and 9 genes.
The model file names no subsystems; reactions are grouped by the subsystem or pathway that their identifiers have in BiGG, VMH, KEGG or MetaCyc, so a group may be only a fragment of its pathway.

- Crotonoyl-CoA + H+ + Nicotinamide adenine dinucleotide - reduced -> Butanoyl-CoA + Nicotinamide adenine dinucleotide in the cytosol. Acyl-CoA dehydrogenase (butanoyl-CoA) (EC 1.3.99.2), encoded by WP_007168065.1 or WP_007169447.1 or WP_007169878.1 or WP_007170932.1.
- H+ + Trans-Hex-2-enoyl-CoA + Nicotinamide adenine dinucleotide - reduced -> Hexanoyl-CoA (n-C6:0CoA) + Nicotinamide adenine dinucleotide in the cytosol. Acyl-CoA dehydrogenase (hexanoyl-CoA) (EC 1.3.1.44), encoded by WP_007168065.1 or WP_007169878.1.
- ATP + Coenzyme A + Tetradecanoate (n-C14:0) -> AMP + Diphosphate + Tetradecanoyl-CoA (n-C14:0CoA) in the cytosol. Fatty acid  CoA ligase  tetradecanoate, encoded by WP_007166509.1 or WP_007167737.1 or WP_007169134.1 or WP_007172220.1 or WP_040622425.1.

Genes: WP_007168065.1, WP_007169447.1, WP_007169878.1, WP_007170932.1, WP_007166509.1, WP_007167737.1, WP_007169134.1, WP_007172220.1, WP_040622425.1